EMBL GEMs Dysgonomonas capnocytophagoides DSM 22835: Cell Envelope Biosynthesis
Organism: Dysgonomonas capnocytophagoides DSM 22835
115 reactions and 31 genes.
The model file names no subsystems; reactions are grouped by the subsystem or pathway that their identifiers have in BiGG, VMH, KEGG or MetaCyc, so a group may be only a fragment of its pathway.

1. 3-oxoacyl-[acyl-carrier-protein] reductase (n-C4:0), EC 1.1.1.100
   Acetoacetyl-ACP + H+ + NADPH ⇌ (3R)-3-Hydroxyacyl-[acyl-carrier protein] + NADP+  (cytosol)
   Genes: fabG [WP_026625061_1] or WP_026625623.1

2. 3-hydroxyacyl-[acyl-carrier-protein] dehydratase (n-C4:0), EC 4.2.1.58
   (3R)-3-Hydroxyacyl-[acyl-carrier protein] → But-2-enoyl-[acyl-carrier protein] + H2O  (cytosol)

3. Enoyl-[acyl-carrier-protein] reductase (NADH) (n-C4:0), EC 2.3.1.-
   But-2-enoyl-[acyl-carrier protein] + H+ + NADH → Butyryl-ACP (n-C4:0ACP) + NAD+  (cytosol)
   Genes: WP_026625908.1 or AABJ51_RS15575 [WP_026626424_1]

4. 3-oxoacyl-[acyl-carrier-protein] synthase (n-C6:0), EC 2.3.1.86
   Butyryl-ACP (n-C4:0ACP) + H+ + Malonyl-[acyl-carrier protein] → 3-Oxohexanoyl-[acyl-carrier protein] + Acyl carrier protein + CO2  (cytosol)
   Genes: fabF [WP_026625921_1] or AABJ51_RS01435 [WP_026626891_1]

5. 3-oxoacyl-[acyl-carrier-protein] reductase (n-C6:0), EC 2.3.1.86
   3-Oxohexanoyl-[acyl-carrier protein] + H+ + NADPH ⇌ (R)-3-Hydroxyhexanoyl-[acyl-carrier protein] + NADP+  (cytosol)
   Genes: fabG [WP_026625061_1] or WP_026625623.1

6. 3-hydroxyacyl-[acyl-carrier-protein] dehydratase (n-C6:0), EC 4.2.1.59
   (R)-3-Hydroxyhexanoyl-[acyl-carrier protein] → H2O + Trans-Hex-2-enoyl-[acyl-carrier protein]  (cytosol)

7. Enoyl-[acyl-carrier-protein] reductase (NADH) (n-C6:0), EC 2.3.1.-
   H+ + NADH + Trans-Hex-2-enoyl-[acyl-carrier protein] → Hexanoyl-ACP (n-C6:0ACP) + NAD+  (cytosol)
   Genes: WP_026625908.1 or AABJ51_RS15575 [WP_026626424_1]

8. 3-oxoacyl-[acyl-carrier-protein] synthase (n-C8:0), EC 2.3.1.86
   H+ + Hexanoyl-ACP (n-C6:0ACP) + Malonyl-[acyl-carrier protein] → 3-Oxooctanoyl-[acyl-carrier protein] + Acyl carrier protein + CO2  (cytosol)
   Genes: fabF [WP_026625921_1] or AABJ51_RS01435 [WP_026626891_1]

9. 3-oxoacyl-[acyl-carrier-protein] reductase (n-C8:0), EC 2.3.1.86
   3-Oxooctanoyl-[acyl-carrier protein] + H+ + NADPH ⇌ (R)-3-Hydroxyoctanoyl-[acyl-carrier protein] + NADP+  (cytosol)
   Genes: fabG [WP_026625061_1] or WP_026625623.1

10. 3-hydroxyacyl-[acyl-carrier-protein] dehydratase (n-C8:0), EC 4.2.1.59
   (R)-3-Hydroxyoctanoyl-[acyl-carrier protein] → H2O + Trans-Oct-2-enoyl-[acyl-carrier protein]  (cytosol)

11. Enoyl-[acyl-carrier-protein] reductase (NADH) (n-C8:0), EC 2.3.1.-
   H+ + NADH + Trans-Oct-2-enoyl-[acyl-carrier protein] → NAD+ + Octanoyl-ACP (n-C8:0ACP)  (cytosol)
   Genes: WP_026625908.1 or AABJ51_RS15575 [WP_026626424_1]

12. 3-oxoacyl-[acyl-carrier-protein] synthase (n-C10:0), EC 2.3.1.86
   H+ + Malonyl-[acyl-carrier protein] + Octanoyl-ACP (n-C8:0ACP) → 3-Oxodecanoyl-[acyl-carrier protein] + Acyl carrier protein + CO2  (cytosol)
   Genes: fabF [WP_026625921_1] or AABJ51_RS01435 [WP_026626891_1]

13. 3-oxoacyl-[acyl-carrier-protein] reductase (n-C10:0), EC 2.3.1.86
   3-Oxodecanoyl-[acyl-carrier protein] + H+ + NADPH ⇌ (R)-3-Hydroxydecanoyl-[acyl-carrier protein] + NADP+  (cytosol)
   Genes: fabG [WP_026625061_1] or WP_026625623.1

14. 3-hydroxyacyl-[acyl-carrier-protein] dehydratase (n-C10:0), EC 4.2.1.59
   (R)-3-Hydroxydecanoyl-[acyl-carrier protein] → H2O + Trans-Dec-2-enoyl-[acyl-carrier protein]  (cytosol)

15. Enoyl-[acyl-carrier-protein] reductase (NADH) (n-C10:0), EC 2.3.1.-
   H+ + NADH + Trans-Dec-2-enoyl-[acyl-carrier protein] → Decanoyl-ACP (n-C10:0ACP) + NAD+  (cytosol)
   Genes: WP_026625908.1 or AABJ51_RS15575 [WP_026626424_1]

16. 3-oxoacyl-[acyl-carrier-protein] synthase (n-C12:0), EC 2.3.1.86
   Decanoyl-ACP (n-C10:0ACP) + H+ + Malonyl-[acyl-carrier protein] → 3-Oxododecanoyl-[acyl-carrier protein] + Acyl carrier protein + CO2  (cytosol)
   Genes: fabF [WP_026625921_1] or AABJ51_RS01435 [WP_026626891_1]

17. 3-oxoacyl-[acyl-carrier-protein] reductase (n-C12:0), EC 2.3.1.86
   3-Oxododecanoyl-[acyl-carrier protein] + H+ + NADPH ⇌ (R)-3-Hydroxydodecanoyl-[acyl-carrier protein] + NADP+  (cytosol)
   Genes: fabG [WP_026625061_1] or WP_026625623.1

18. 3-hydroxyacyl-[acyl-carrier-protein] dehydratase (n-C12:0), EC 4.2.1.59
   (R)-3-Hydroxydodecanoyl-[acyl-carrier protein] → H2O + Trans-Dodec-2-enoyl-[acyl-carrier protein]  (cytosol)

19. Enoyl-[acyl-carrier-protein] reductase (NADH) (n-C12:0), EC 2.3.1.-
   H+ + NADH + Trans-Dodec-2-enoyl-[acyl-carrier protein] → Dodecanoyl-ACP (n-C12:0ACP) + NAD+  (cytosol)
   Genes: WP_026625908.1 or AABJ51_RS15575 [WP_026626424_1]

20. 3-oxoacyl-[acyl-carrier-protein] synthase (n-C14:0), EC 2.3.1.86
   Dodecanoyl-ACP (n-C12:0ACP) + H+ + Malonyl-[acyl-carrier protein] → 3-Oxotetradecanoyl-[acyl-carrier protein] + Acyl carrier protein + CO2  (cytosol)
   Genes: fabF [WP_026625921_1] or AABJ51_RS01435 [WP_026626891_1]

21. 3-oxoacyl-[acyl-carrier-protein] reductase (n-C14:0), EC 2.3.1.86
   3-Oxotetradecanoyl-[acyl-carrier protein] + H+ + NADPH ⇌ (R)-3-Hydroxytetradecanoyl-[acyl-carrier protein] + NADP+  (cytosol)
   Genes: fabG [WP_026625061_1] or WP_026625623.1

22. 3-hydroxyacyl-[acyl-carrier-protein] dehydratase (n-C14:0), EC 4.2.1.59
   (R)-3-Hydroxytetradecanoyl-[acyl-carrier protein] → H2O + Trans-Tetradec-2-enoyl-[acyl-carrier protein]  (cytosol)

23. Enoyl-[acyl-carrier-protein] reductase (NADH) (n-C14:0), EC 2.3.1.-
   H+ + NADH + Trans-Tetradec-2-enoyl-[acyl-carrier protein] → Myristoyl-ACP (n-C14:0ACP) + NAD+  (cytosol)
   Genes: WP_026625908.1 or AABJ51_RS15575 [WP_026626424_1]

24. 3-oxoacyl-[acyl-carrier-protein] synthase (n-C16:0), EC 2.3.1.86
   H+ + Malonyl-[acyl-carrier protein] + Myristoyl-ACP (n-C14:0ACP) → 3-Oxohexadecanoyl-[acyl-carrier protein] + Acyl carrier protein + CO2  (cytosol)
   Genes: fabF [WP_026625921_1] or AABJ51_RS01435 [WP_026626891_1]

25. 3-oxoacyl-[acyl-carrier-protein] reductase (n-C16:0), EC 2.3.1.86
   3-Oxohexadecanoyl-[acyl-carrier protein] + H+ + NADPH ⇌ R-3-hydroxypalmitoyl-[acyl-carrier protein] + NADP+  (cytosol)
   Genes: fabG [WP_026625061_1] or WP_026625623.1

26. 3-hydroxyacyl-[acyl-carrier-protein] dehydratase (n-C16:0), EC 4.2.1.59
   R-3-hydroxypalmitoyl-[acyl-carrier protein] → H2O + Trans-Hexadec-2-enoyl-[acyl-carrier protein]  (cytosol)

27. Enoyl-[acyl-carrier-protein] reductase (NADH) (n-C16:0), EC 1.3.1.9
   H+ + NADH + Trans-Hexadec-2-enoyl-[acyl-carrier protein] → NAD+ + Palmitoyl-ACP (n-C16:0ACP)  (cytosol)
   Genes: WP_026625908.1 or AABJ51_RS15575 [WP_026626424_1]

28. 3-oxoacyl-[acyl-carrier-protein] synthase (n-C18:0), EC 2.3.1.41
   H+ + Malonyl-[acyl-carrier protein] + Palmitoyl-ACP (n-C16:0ACP) → 3-Oxooctadecanoyl-[acyl-carrier protein] + Acyl carrier protein + CO2  (cytosol)
   Genes: fabF [WP_026625921_1] or AABJ51_RS01435 [WP_026626891_1]

29. 3-oxoacyl-[acyl-carrier-protein] reductase (n-C18:0), EC 1.1.1.100
   3-Oxooctadecanoyl-[acyl-carrier protein] + H+ + NADPH ⇌ (R)-3-Hydroxyoctadecanoyl-[acyl-carrier protein] + NADP+  (cytosol)
   Genes: fabG [WP_026625061_1] or WP_026625623.1

30. 3-hydroxyacyl-[acyl-carrier-protein] dehydratase (n-C18:0), EC 4.2.1.61
   (R)-3-Hydroxyoctadecanoyl-[acyl-carrier protein] → H2O + Trans-octadec-2-enoyl-[acyl-carrier protein]  (cytosol)

31. Enoyl-[acyl-carrier-protein] reductase (NADH) (n-C18:0), EC 1.3.1.9
   H+ + NADH + Trans-octadec-2-enoyl-[acyl-carrier protein] → NAD+ + Octadecanoyl-ACP (n-C18:0ACP)  (cytosol)
   Genes: WP_026625908.1 or AABJ51_RS15575 [WP_026626424_1]

32. Enoyl-[acyl-carrier-protein] reductase (NADPH) (n-C18:0), EC 1.3.1.10
   H+ + NADPH + Trans-octadec-2-enoyl-[acyl-carrier protein] → NADP+ + Octadecanoyl-ACP (n-C18:0ACP)  (cytosol)
   Genes: AABJ51_RS15575 [WP_026626424_1]

33. Acyl-[acyl-carrier-protein] synthetase (n-C14:0), EC 6.2.1.20
   Acyl carrier protein + ATP + Tetradecanoate (n-C14:0) → AMP + Myristoyl-ACP (n-C14:0ACP) + Diphosphate  (cytosol)
   Genes: AABJ51_RS07290 [WP_026627747_1]

34. Acyl-[acyl-carrier-protein] synthetase  (n-C14:1), EC 6.2.1.20
   Acyl carrier protein + ATP + Tetradecenoate (n-C14:1) → AMP + Diphosphate + Cis-tetradec-7-enoyl-[acyl-carrier protein] (n-C14:1)  (cytosol)
   Genes: AABJ51_RS07290 [WP_026627747_1]

35. 3-oxoacyl-[acyl-carrier-protein] synthase (n-C16:1), EC 2.3.1.41
   H+ + Malonyl-[acyl-carrier protein] + Cis-tetradec-7-enoyl-[acyl-carrier protein] (n-C14:1) → 3-oxo-cis-palm-9-eoyl-[acyl-carrier protein] + Acyl carrier protein + CO2  (cytosol)
   Genes: fabF [WP_026625921_1] or AABJ51_RS01435 [WP_026626891_1]

36. 3-oxoacyl-[acyl-carrier-protein] reductase (n-C16:1), EC 1.1.1.100
   3-oxo-cis-palm-9-eoyl-[acyl-carrier protein] + H+ + NADPH → (R)-3-hydroxy-cis-palm-9-eoyl-[acyl-carrier protein] + NADP+  (cytosol)
   Genes: fabG [WP_026625061_1] or WP_026625623.1

37. 3-hydroxyacyl-[acyl-carrier-protein] dehydratase (n-C16:1), EC 4.2.1.61
   (R)-3-hydroxy-cis-palm-9-eoyl-[acyl-carrier protein] → H2O + Trans-3-cis-9-palmitoleoyl-[acyl-carrier protein]  (cytosol)

38. Enoyl-[acyl-carrier-protein] reductase (NADH) (n-C16:1), EC 1.3.1.9
   H+ + NADH + Trans-3-cis-9-palmitoleoyl-[acyl-carrier protein] → Cis-hexadec-9-enoyl-[acyl-carrier protein] (n-C16:1) + NAD+  (cytosol)
   Genes: WP_026625908.1 or AABJ51_RS15575 [WP_026626424_1]

39. 3-oxoacyl-[acyl-carrier-protein] synthase (n-C18:1), EC 2.3.1.179
   H+ + Cis-hexadec-9-enoyl-[acyl-carrier protein] (n-C16:1) + Malonyl-[acyl-carrier protein] → 3-oxo-cis-vacc-11-enoyl-[acyl-carrier protein] + Acyl carrier protein + CO2  (cytosol)
   Genes: fabF [WP_026625921_1] or AABJ51_RS01435 [WP_026626891_1]

40. 3-oxoacyl-[acyl-carrier-protein] reductase (n-C18:1), EC 1.1.1.100
   3-oxo-cis-vacc-11-enoyl-[acyl-carrier protein] + H+ + NADPH → (R)-3-hydroxy-cis-vacc-11-enoyl-[acyl-carrier protein] + NADP+  (cytosol)
   Genes: fabG [WP_026625061_1] or WP_026625623.1

41. 3-hydroxyacyl-[acyl-carrier-protein] dehydratase (n-C18:1), EC 4.2.1.61
   (R)-3-hydroxy-cis-vacc-11-enoyl-[acyl-carrier protein] → H2O + Trans-3-cis-11-vacceoyl-[acyl-carrier protein]  (cytosol)

42. Enoyl-[acyl-carrier-protein] reductase (NADH) (n-C18:1), EC 1.3.1.9
   H+ + NADH + Trans-3-cis-11-vacceoyl-[acyl-carrier protein] → NAD+ + Cis-octadec-11-enoyl-[acyl-carrier protein] (n-C18:1)  (cytosol)
   Genes: WP_026625908.1 or AABJ51_RS15575 [WP_026626424_1]

43. Enoyl-[acyl-carrier-protein] reductase (NADPH) (n-C18:1), EC 1.3.1.10
   H+ + NADPH + Trans-3-cis-11-vacceoyl-[acyl-carrier protein] → NADP+ + Cis-octadec-11-enoyl-[acyl-carrier protein] (n-C18:1)  (cytosol)
   Genes: AABJ51_RS15575 [WP_026626424_1]

44. Acyl-[acyl-carrier-protein] synthetase  (n-C16:0), EC 6.2.1.20
   Acyl carrier protein + ATP + Hexadecanoate (n-C16:0) → AMP + Palmitoyl-ACP (n-C16:0ACP) + Diphosphate  (cytosol)
   Genes: AABJ51_RS07290 [WP_026627747_1]

45. Acyl-[acyl-carrier-protein] synthetase  (n-C16:1)
   Acyl carrier protein + ATP + Hexadecenoate (n-C16:1) → AMP + Cis-hexadec-9-enoyl-[acyl-carrier protein] (n-C16:1) + Diphosphate  (cytosol)
   Genes: AABJ51_RS07290 [WP_026627747_1]

46. Acyl-[acyl-carrier-protein] synthetase  (n-C18:1)
   Acyl carrier protein + ATP + Octadecenoate (n-C18:1) → AMP + Cis-octadec-11-enoyl-[acyl-carrier protein] (n-C18:1) + Diphosphate  (cytosol)
   Genes: AABJ51_RS07290 [WP_026627747_1]

47. Acyl-[acyl-carrier-protein] synthetase  (n-C18:0), EC 6.2.1.20
   Acyl carrier protein + ATP + Octadecanoate (n-C18:0) → AMP + Octadecanoyl-ACP (n-C18:0ACP) + Diphosphate  (cytosol)
   Genes: AABJ51_RS07290 [WP_026627747_1]

48. Acyl-[acyl-carrier-protein] synthetase  (n-C12:0), EC 6.2.1.
   Acyl carrier protein + ATP + Dodecanoate (n-C12:0) → AMP + Dodecanoyl-ACP (n-C12:0ACP) + Diphosphate  (cytosol)
   Genes: AABJ51_RS07290 [WP_026627747_1]

49. Acyl-[acyl-carrier-protein] synthetase  (n-C10:0), EC 6.2.1.20
   Acyl carrier protein + ATP + Decanoate (n-C10:0) → AMP + Decanoyl-ACP (n-C10:0ACP) + Diphosphate  (cytosol)
   Genes: AABJ51_RS07290 [WP_026627747_1]

50. Acyl-[acyl-carrier-protein] synthetase  (n-C8:0), EC 6.2.1.
   Acyl carrier protein + ATP + Octanoate (n-C8:0) → AMP + Octanoyl-ACP (n-C8:0ACP) + Diphosphate  (cytosol)
   Genes: AABJ51_RS07290 [WP_026627747_1]

51. Enoyl-[acyl-carrier-protein] reductase (NADPH) (n-C16:1), EC 1.3.1.10
   H+ + NADPH + Trans-3-cis-9-palmitoleoyl-[acyl-carrier protein] → Cis-hexadec-9-enoyl-[acyl-carrier protein] (n-C16:1) + NADP+  (cytosol)
   Genes: AABJ51_RS15575 [WP_026626424_1]

52. Enoyl-[acyl-carrier-protein] reductase (NADPH) (n-C16:0), EC 1.3.1.10
   H+ + NADPH + Trans-Hexadec-2-enoyl-[acyl-carrier protein] → NADP+ + Palmitoyl-ACP (n-C16:0ACP)  (cytosol)
   Genes: AABJ51_RS15575 [WP_026626424_1]

53. Enoyl-[acyl-carrier-protein] reductase (NADPH) (n-C14:0), EC 2.3.1.86
   H+ + NADPH + Trans-Tetradec-2-enoyl-[acyl-carrier protein] → Myristoyl-ACP (n-C14:0ACP) + NADP+  (cytosol)
   Genes: AABJ51_RS15575 [WP_026626424_1]

54. Enoyl-[acyl-carrier-protein] reductase (NADPH) (n-C12:0), EC 2.3.1.86
   H+ + NADPH + Trans-Dodec-2-enoyl-[acyl-carrier protein] → Dodecanoyl-ACP (n-C12:0ACP) + NADP+  (cytosol)
   Genes: AABJ51_RS15575 [WP_026626424_1]

55. Enoyl-[acyl-carrier-protein] reductase (NADPH) (n-C10:0), EC 2.3.1.86
   H+ + NADPH + Trans-Dec-2-enoyl-[acyl-carrier protein] → Decanoyl-ACP (n-C10:0ACP) + NADP+  (cytosol)
   Genes: AABJ51_RS15575 [WP_026626424_1]

56. Trans-2-decenoyl-ACP isomerase
   Trans-Dec-2-enoyl-[acyl-carrier protein] ⇌ Cis-dec-3-enoyl-[acyl-carrier protein] (n-C10:1)  (cytosol)

57. 3-oxoacyl-[acyl-carrier-protein] synthase (n-C12:1), EC 2.3.1.41
   Cis-dec-3-enoyl-[acyl-carrier protein] (n-C10:1) + H+ + Malonyl-[acyl-carrier protein] → 3-oxo-cis-dodec-5-enoyl-[acyl-carrier protein] + Acyl carrier protein + CO2  (cytosol)
   Genes: fabF [WP_026625921_1] or AABJ51_RS01435 [WP_026626891_1]

58. 3-oxoacyl-[acyl-carrier-protein] reductase (n-C12:1), EC 1.1.1.100
   3-oxo-cis-dodec-5-enoyl-[acyl-carrier protein] + H+ + NADPH → (R)-3-hydroxy-cis-dodec-5-enoyl-[acyl-carrier protein] + NADP+  (cytosol)
   Genes: fabG [WP_026625061_1] or WP_026625623.1

59. 3-hydroxyacyl-[acyl-carrier-protein] dehydratase (n-C12:1), EC 4.2.1.61
   (R)-3-hydroxy-cis-dodec-5-enoyl-[acyl-carrier protein] → H2O + Trans-3-cis-5-dodecenoyl-[acyl-carrier protein]  (cytosol)

60. Enoyl-[acyl-carrier-protein] reductase (NADH) (n-C12:1), EC 1.3.1.9
   H+ + NADH + Trans-3-cis-5-dodecenoyl-[acyl-carrier protein] → Cis-dodec-5-enoyl-[acyl-carrier protein] (n-C12:1) + NAD+  (cytosol)
   Genes: WP_026625908.1 or AABJ51_RS15575 [WP_026626424_1]

61. 3-oxoacyl-[acyl-carrier-protein] synthase (n-C14:1), EC 2.3.1.41
   Cis-dodec-5-enoyl-[acyl-carrier protein] (n-C12:1) + H+ + Malonyl-[acyl-carrier protein] → 3-oxo-cis-myristol-7-eoyl-[acyl-carrier protein] + Acyl carrier protein + CO2  (cytosol)
   Genes: fabF [WP_026625921_1] or AABJ51_RS01435 [WP_026626891_1]

62. 3-oxoacyl-[acyl-carrier-protein] reductase (n-C14:1), EC 1.1.1.100
   3-oxo-cis-myristol-7-eoyl-[acyl-carrier protein] + H+ + NADPH → (R)-3-hydroxy-cis-myristol-7-eoyl-[acyl-carrier protein] + NADP+  (cytosol)
   Genes: fabG [WP_026625061_1] or WP_026625623.1

63. 3-hydroxyacyl-[acyl-carrier-protein] dehydratase (n-C14:1), EC 4.2.1.61
   (R)-3-hydroxy-cis-myristol-7-eoyl-[acyl-carrier protein] → H2O + Trans-3-cis-7-myristoleoyl-[acyl-carrier protein]  (cytosol)

64. Enoyl-[acyl-carrier-protein] reductase (NADH) (n-C14:1), EC 1.3.1.9
   H+ + NADH + Trans-3-cis-7-myristoleoyl-[acyl-carrier protein] → NAD+ + Cis-tetradec-7-enoyl-[acyl-carrier protein] (n-C14:1)  (cytosol)
   Genes: WP_026625908.1 or AABJ51_RS15575 [WP_026626424_1]

65. Enoyl-[acyl-carrier-protein] reductase (NADPH) (n-C14:1), EC 1.3.1.10
   H+ + NADPH + Trans-3-cis-7-myristoleoyl-[acyl-carrier protein] → NADP+ + Cis-tetradec-7-enoyl-[acyl-carrier protein] (n-C14:1)  (cytosol)
   Genes: AABJ51_RS15575 [WP_026626424_1]

66. Enoyl-[acyl-carrier-protein] reductase (NADPH) (n-C12:1), EC 1.3.1.10
   H+ + NADPH + Trans-3-cis-5-dodecenoyl-[acyl-carrier protein] → Cis-dodec-5-enoyl-[acyl-carrier protein] (n-C12:1) + NADP+  (cytosol)
   Genes: AABJ51_RS15575 [WP_026626424_1]

67. Enoyl-[acyl-carrier-protein] reductase (NADPH) (n-C8:0), EC 2.3.1.86
   H+ + NADPH + Trans-Oct-2-enoyl-[acyl-carrier protein] → NADP+ + Octanoyl-ACP (n-C8:0ACP)  (cytosol)
   Genes: AABJ51_RS15575 [WP_026626424_1]

68. Enoyl-[acyl-carrier-protein] reductase (NADPH) (n-C6:0), EC 2.3.1.86
   H+ + NADPH + Trans-Hex-2-enoyl-[acyl-carrier protein] → Hexanoyl-ACP (n-C6:0ACP) + NADP+  (cytosol)
   Genes: AABJ51_RS15575 [WP_026626424_1]

69. Enoyl-[acyl-carrier-protein] reductase (NADPH) (n-C4:0), EC 2.3.1.86
   But-2-enoyl-[acyl-carrier protein] + H+ + NADPH → Butyryl-ACP (n-C4:0ACP) + NADP+  (cytosol)
   Genes: AABJ51_RS15575 [WP_026626424_1]

70. D-alanine-D-alanine ligase (reversible), EC 6.3.2.4
   2 D-Alanine + ATP ⇌ ADP + D-Alanyl-D-alanine + H+ + Phosphate  (cytosol)
   Genes: WP_026627020.1

71. UDP-N-acetylmuramoyl-L-alanyl-D-glutamyl-meso-2,6-diaminopimeloyl-D-alanyl-D-alanine synthetase, EC 6.3.2.10
   D-Alanyl-D-alanine + ATP + UDP-N-acetylmuramoyl-L-alanyl-D-gamma-glutamyl-meso-2,6-diaminopimelate → ADP + H+ + Phosphate + UDP-N-acetylmuramoyl-L-alanyl-D-glutamyl-meso-2,6-diaminopimeloyl-D-alanyl-D-alanine  (cytosol)
   Genes: WP_026625586.1

72. Phospho-N-acetylmuramoyl-pentapeptide-transferase (meso-2,6-diaminopimelate), EC 2.7.8.13
   Undecaprenyl phosphate + UDP-N-acetylmuramoyl-L-alanyl-D-glutamyl-meso-2,6-diaminopimeloyl-D-alanyl-D-alanine → Undecaprenyl-diphospho-N-acetylmuramoyl-L-alanyl-D-glutamyl-meso-2,6-diaminopimeloyl-D-alanyl-D-alanine + UMP  (cytosol)
   Genes: WP_026625483.1

73. UDP-N-acetylglucosamine-N-acetylmuramyl-(pentapeptide)pyrophosphoryl-undecaprenol N-acetylglucosamine transferase, EC 2.4.1.227
   UDP-N-acetyl-D-glucosamine + Undecaprenyl-diphospho-N-acetylmuramoyl-L-alanyl-D-glutamyl-meso-2,6-diaminopimeloyl-D-alanyl-D-alanine → H+ + Undecaprenyl-diphospho-N-acetylmuramoyl-(N-acetylglucosamine)-L-ala-D-glu-meso-2,6-diaminopimeloyl-D-ala-D-ala + UDP  (cytosol)
   Genes: WP_026625480.1

74. Fatty-acid-CoA ligase (decanoate transport via vectoral Co-A coupling)
   ATP [cytosol] + CoA [cytosol] + Decanoate (n-C10:0) [periplasm] + H+ [periplasm] → AMP [cytosol] + Decanoyl-CoA (n-C10:0CoA) [cytosol] + H+ [cytosol] + Diphosphate [cytosol]
   Genes: WP_026625043.1

75. Fatty-acid-CoA thioesterase (decanoate), EC 3.1.2.2
   Decanoyl-CoA (n-C10:0CoA) + H2O → CoA + Decanoate (n-C10:0) + H+  (cytosol)

76. Fatty-acid-CoA ligase (dodecanoate transport via vectoral Co-A coupling)
   ATP [cytosol] + CoA [cytosol] + Dodecanoate (n-C12:0) [periplasm] + H+ [periplasm] → AMP [cytosol] + Dodecanoyl-CoA (n-C12:0CoA) [cytosol] + H+ [cytosol] + Diphosphate [cytosol]
   Genes: WP_026625043.1

77. Fatty-acid-CoA thioesterase (dodecanoate), EC 3.1.2.2
   Dodecanoyl-CoA (n-C12:0CoA) + H2O → CoA + Dodecanoate (n-C12:0) + H+  (cytosol)

78. Fatty-acid-CoA ligase (tetradecanoate transport via vectoral Co-A coupling)
   ATP [cytosol] + CoA [cytosol] + H+ [periplasm] + Tetradecanoate (n-C14:0) [periplasm] → AMP [cytosol] + H+ [cytosol] + Diphosphate [cytosol] + Tetradecanoyl-CoA (n-C14:0CoA) [cytosol]
   Genes: WP_026625043.1

79. Fatty-acid-CoA thioesterase (tetradecanoate), EC 3.1.2.2
   H2O + Tetradecanoyl-CoA (n-C14:0CoA) → CoA + H+ + Tetradecanoate (n-C14:0)  (cytosol)

80. Fatty-acid-CoA ligase (tetradecenoate transport via vectoral Co-A coupling)
   ATP [cytosol] + CoA [cytosol] + H+ [periplasm] + Tetradecenoate (n-C14:1) [periplasm] → AMP [cytosol] + H+ [cytosol] + Diphosphate [cytosol] + Tetradecenoyl-CoA (n-C14:1CoA) [cytosol]
   Genes: WP_026625043.1

81. Fatty-acid-CoA thioesterase (tetradecenoate)
   H2O + Tetradecenoyl-CoA (n-C14:1CoA) → CoA + H+ + Tetradecenoate (n-C14:1)  (cytosol)

82. Fatty-acid-CoA ligase (hexadecanoate transport via vectoral Co-A coupling)
   ATP [cytosol] + CoA [cytosol] + H+ [periplasm] + Hexadecanoate (n-C16:0) [periplasm] → AMP [cytosol] + H+ [cytosol] + Palmitoyl-CoA (n-C16:0CoA) [cytosol] + Diphosphate [cytosol]
   Genes: WP_026625043.1

83. Fatty-acid-CoA thioesterase (hexadecanoate), EC 3.1.2.22
   H2O + Palmitoyl-CoA (n-C16:0CoA) → CoA + H+ + Hexadecanoate (n-C16:0)  (cytosol)

84. Fatty-acid-CoA ligase (hexadecenoate transport via vectoral Co-A coupling)
   ATP [cytosol] + CoA [cytosol] + H+ [periplasm] + Hexadecenoate (n-C16:1) [periplasm] → AMP [cytosol] + H+ [cytosol] + Hexadecenoyl-CoA (n-C16:1CoA) [cytosol] + Diphosphate [cytosol]
   Genes: WP_026625043.1

85. Fatty-acid-CoA thioesterase (hexadecenoate)
   H2O + Hexadecenoyl-CoA (n-C16:1CoA) → CoA + H+ + Hexadecenoate (n-C16:1)  (cytosol)

86. Fatty-acid-CoA ligase (octadecanoate transport via vectoral Co-A coupling)
   ATP [cytosol] + CoA [cytosol] + H+ [periplasm] + Octadecanoate (n-C18:0) [periplasm] → AMP [cytosol] + H+ [cytosol] + Diphosphate [cytosol] + Stearoyl-CoA (n-C18:0CoA) [cytosol]
   Genes: WP_026625043.1

87. Fatty-acid-CoA thioesterase (octadecanoate), EC 3.1.2.2
   H2O + Stearoyl-CoA (n-C18:0CoA) → CoA + H+ + Octadecanoate (n-C18:0)  (cytosol)

88. Fatty-acid-CoA ligase (octadecenoate transport via vectoral Co-A coupling)
   ATP [cytosol] + CoA [cytosol] + H+ [periplasm] + Octadecenoate (n-C18:1) [periplasm] → AMP [cytosol] + H+ [cytosol] + Octadecenoyl-CoA (n-C18:1CoA) [cytosol] + Diphosphate [cytosol]
   Genes: WP_026625043.1

89. Fatty-acid-CoA thioesterase (octadecenoate)
   H2O + Octadecenoyl-CoA (n-C18:1CoA) → CoA + H+ + Octadecenoate (n-C18:1)  (cytosol)

90. Fatty-acid-CoA ligase (hexanoate transport via vectoral Co-A coupling)
   ATP [cytosol] + CoA [cytosol] + H+ [periplasm] + Hexanoate (n-C6:0) [periplasm] → AMP [cytosol] + H+ [cytosol] + Hexanoyl-CoA (n-C6:0CoA) [cytosol] + Diphosphate [cytosol]
   Genes: WP_026625043.1

91. Fatty-acid-CoA thioesterase (hexanoate)
   H2O + Hexanoyl-CoA (n-C6:0CoA) → CoA + H+ + Hexanoate (n-C6:0)  (cytosol)

92. Fatty-acid-CoA ligase (octanoate transport via vectoral Co-A coupling)
   ATP [cytosol] + CoA [cytosol] + H+ [periplasm] + Octanoate (n-C8:0) [periplasm] → AMP [cytosol] + H+ [cytosol] + Octanoyl-CoA (n-C8:0CoA) [cytosol] + Diphosphate [cytosol]
   Genes: WP_026625043.1

93. Fatty-acid-CoA thioesterase (octanoate)
   H2O + Octanoyl-CoA (n-C8:0CoA) → CoA + H+ + Octanoate (n-C8:0)  (cytosol)

94. Alpha-D-glucose cytidylyltransferase, EC 2.7.7.33
   CTP + D-Glucose 1-phosphate + H+ ⇌ Diphosphate + CDP-glucose  (cytosol)

95. CDP glucose 4 6 dehydratase, EC 4.2.1.45
   CDP-glucose → H2O + CDP-4-dehydro-6-deoxy-D-glucose  (cytosol)

96. CDP 4 dehydro 6 deoxyglucose reductase
   H+ + NADH + CDP-4-dehydro-6-deoxy-D-glucose → H2O + NAD+ + CDP-4-dehydro-3-6-dideoxy-D-glucose  (cytosol)

97. CDP abequose synthase
   H+ + NADH + CDP-4-dehydro-3-6-dideoxy-D-glucose → NAD+ + CDP-abequose  (cytosol)

98. Glucose-1-phosphate thymidylyltransferase, EC 2.7.7.24
   DTTP + D-Glucose 1-phosphate + H+ → DTDPglucose + Diphosphate  (cytosol)
   Genes: rfbA [WP_026626615_1] or WP_035330966.1

99. DTDPglucose 4,6-dehydratase, EC 4.2.1.46
   DTDPglucose → DTDP-4-dehydro-6-deoxy-D-glucose + H2O  (cytosol)
   Genes: WP_026626618.1 or WP_084158479.1

100. DTDP-4-dehydrorhamnose 3,5-epimerase, EC 5.1.3.13
   DTDP-4-dehydro-6-deoxy-D-glucose → DTDP-4-dehydro-6-deoxy-L-mannose  (cytosol)
   Genes: WP_026626616.1

101. DTDP-4-dehydrorhamnose reductase, EC 1.1.1.133
   DTDP-4-dehydro-6-deoxy-L-mannose + H+ + NADPH → DTDP-L-rhamnose + NADP+  (cytosol)
   Genes: WP_026626617.1 or WP_035332558.1

102. Glutamine-fructose-6-phosphate transaminase, EC 2.6.1.16
   D-Fructose 6-phosphate + L-Glutamine → D-Glucosamine 6-phosphate + L-Glutamate  (cytosol)
   Genes: glmS [WP_026626286_1]

103. Glutamate racemase, EC 5.1.1.3
   D-Glutamate ⇌ L-Glutamate  (cytosol)
   Genes: WP_026626950.1

104. Mannose-1-phosphate guanylyltransferase (GDP), EC 2.7.7.22
   GDP + H+ + D-Mannose 1-phosphate → GDP-D-mannose + Phosphate  (cytosol)
   Genes: AABJ51_RS17290 [WP_026628151_1]

105. Myo-inositol 1-phosphatase, EC 3.1.3.25
   H2O + 1D-myo-Inositol 1-phosphate → Myo-Inositol + Phosphate  (cytosol)

106. O-antigen Acetyl-Transferase
   Acetyl-CoA + Undecaprenyl diphosphate galactose-rhamnose-mannose-abequose → CoA + Undecaprenyl diphosphate galactose-rhamnose-mannose-abequose-acetyl  (cytosol)

107. UDP-N-acetylglucosamine diphosphorylase, EC 2.7.7.23
   N-Acetyl-D-glucosamine 1-phosphate + H+ + UTP → Diphosphate + UDP-N-acetyl-D-glucosamine  (cytosol)
   Genes: WP_026625355.1

108. UDP-N-acetylglucosamine 1-carboxyvinyltransferase, EC 2.5.1.7
   Phosphoenolpyruvate + UDP-N-acetyl-D-glucosamine → Phosphate + UDP-N-acetyl-3-O-(1-carboxyvinyl)-D-glucosamine  (cytosol)
   Genes: WP_026625128.1

109. UDP-N-acetylenolpyruvoylglucosamine reductase, EC 1.3.1.98
   H+ + NADPH + UDP-N-acetyl-3-O-(1-carboxyvinyl)-D-glucosamine → NADP+ + UDP-N-acetylmuramate  (cytosol)
   Genes: murB [WP_026625127_1]

110. UDP-N-acetylmuramoyl-L-alanine synthetase, EC 6.3.2.8
   L-Alanine + ATP + UDP-N-acetylmuramate → ADP + H+ + Phosphate + UDP-N-acetylmuramoyl-L-alanine  (cytosol)
   Genes: WP_026625479.1

111. UDP-N-acetylmuramoyl-L-alanyl-D-glutamate synthetase, EC 6.3.2.9
   ATP + D-Glutamate + UDP-N-acetylmuramoyl-L-alanine → ADP + H+ + Phosphate + UDP-N-acetylmuramoyl-L-alanyl-D-glutamate  (cytosol)
   Genes: WP_026625482.1

112. UDP-N-acetylmuramoyl-L-alanyl-D-glutamyl-meso-2,6-diaminopimelate synthetase, EC 6.3.2.13
   Meso-2,6-Diaminoheptanedioate + ATP + UDP-N-acetylmuramoyl-L-alanyl-D-glutamate → ADP + H+ + Phosphate + UDP-N-acetylmuramoyl-L-alanyl-D-gamma-glutamyl-meso-2,6-diaminopimelate  (cytosol)
   Genes: WP_026625484.1

113. Undecaprenyl-diphosphatase
   H2O + Undecaprenyl diphosphate → H+ + Phosphate + Undecaprenyl phosphate  (cytosol)
   Genes: AABJ51_RS17570 [WP_026625577_1] or AABJ51_RS07860 [WP_026627843_1]

114. Undecaprenyl-diphosphatase (periplasm)
   H2O + Undecaprenyl diphosphate → H+ + Phosphate + Undecaprenyl phosphate  (extracellular space)
   Genes: AABJ51_RS17570 [WP_026625577_1]

115. UDPglucose 6-dehydrogenase, EC 1.1.1.22
   H2O + 2 NAD+ + UDPglucose → 3 H+ + 2 NADH + UDP-D-glucuronate  (cytosol)
   Genes: WP_026627201.1